# Fructose and mannose metabolism - Noviluteimonas caseinilytica
KEGG pathway lcas00051
Organism: Noviluteimonas caseinilytica (Prokaryotes > Bacteria > other Gammaproteobacteria > Noviluteimonas)
The steps and any description are KEGG's general ones. This genome's genes are matched to them by orthology.
Class: Metabolism > Carbohydrate metabolism

## GDP-Man biosynthesis, Fru-6P => GDP-Man (module M01000, complete in this genome)
(1) D-Fructose 6-phosphate <=> D-Mannose 6-phosphate. D-Mannose 6-phosphate <=> D-Fructose 6-phosphate (R00772, EC 5.3.1.8). Catalysed by mannose-1-phosphate guanylyltransferase / mannose-6-phosphate isomerase: xanB (LYSCAS_08670).
(2) D-Mannose 6-phosphate <=> D-Mannose 1-phosphate (R01818, EC 5.4.2.8). Catalysed by phosphomannomutase / phosphoglucomutase: LYSCAS_14020.
(3) D-Mannose 1-phosphate => GDP-mannose. GTP + D-Mannose 1-phosphate <=> Diphosphate + GDP-mannose (R00885, EC 2.7.7.13). Catalysed by mannose-1-phosphate guanylyltransferase / mannose-6-phosphate isomerase: xanB.

## GDP-L-Fuc biosynthesis, GDP-Man => GDP-L-Fuc (module M01016, complete in this genome)
(1) GDP-mannose => GDP-4-dehydro-6-deoxy-D-mannose. GDP-mannose <=> GDP-4-dehydro-6-deoxy-D-mannose + H2O (R00888, EC 4.2.1.47). Catalysed by GDPmannose 4,6-dehydratase: gmd (LYSCAS_07680).
(2) GDP-4-dehydro-6-deoxy-D-mannose => GDP-L-fucose. GDP-L-fucose + NADP+ <=> GDP-4-dehydro-6-deoxy-D-mannose + NADPH + H+ (R05692, EC 1.1.1.271). Catalysed by GDP-L-fucose synthase: wcaG (LYSCAS_07690).

## Further reactions
* D-Fructose 6-phosphate => D-Fructose 1,6-bisphosphate. ATP + D-Fructose 6-phosphate <=> ADP + D-Fructose 1,6-bisphosphate (R00756, EC 2.7.1.11). Catalysed by ATP-dependent phosphofructokinase / diphosphate-dependent phosphofructokinase: pfkA (LYSCAS_16910).
* D-Fructose 1,6-bisphosphate => D-Fructose 6-phosphate. D-Fructose 1,6-bisphosphate + H2O <=> D-Fructose 6-phosphate + Orthophosphate (R00762, EC 3.1.3.11). Catalysed by fructose-1,6-bisphosphatase I: fbp (LYSCAS_12250).
* D-Fructose 6-phosphate <=> D-Fructose 1,6-bisphosphate. Diphosphate + D-Fructose 6-phosphate <=> Orthophosphate + D-Fructose 1,6-bisphosphate (R00764, EC 2.7.1.90). Catalysed by ATP-dependent phosphofructokinase / diphosphate-dependent phosphofructokinase: pfkA.
* D-Fructose 1,6-bisphosphate <=> D-Glyceraldehyde 3-phosphate. D-Fructose 1,6-bisphosphate <=> Glycerone phosphate + D-Glyceraldehyde 3-phosphate (R01068, EC 4.1.2.13). Catalysed by fructose-bisphosphate aldolase, class I: LYSCAS_06120.
* D-Glyceraldehyde 3-phosphate <=> Glycerone phosphate (R01015, EC 5.3.1.1). Catalysed by triosephosphate isomerase (TIM): tpiA (LYSCAS_25060).
* D-Fructose 1-phosphate <=> Glycerone phosphate + D-Glyceraldehyde (R02568, EC 4.1.2.13). Catalysed by fructose-bisphosphate aldolase, class I: LYSCAS_06120.
* D-Mannose => D-Mannose 6-phosphate. Protein N(pi)-phospho-L-histidine + D-Mannose <=> Protein histidine + D-Mannose 6-phosphate (R02630, EC 2.7.1.191). Catalysed by mannose PTS system EIIA component: LYSCAS_18520.
* D-Mannitol 1-phosphate <=> Mannitol. D-Mannitol 1-phosphate + H2O <=> Mannitol + Orthophosphate (R02167, EC 3.1.3.22). Catalysed by mannitol-1-/sugar-/sorbitol-6-/2-deoxyglucose-6-phosphatase: LYSCAS_14970.

## Modules complete in this genome
* GDP-L-Fuc biosynthesis, GDP-Man => GDP-L-Fuc (M01016)
* GDP-Man biosynthesis, Fru-6P => GDP-Man (M01000)
